A KEGG organism pathway
Organism: Gemmatimonas phototrophica (Prokaryotes > Bacteria > Gemmatimonadota > Gemmatimonas)
Derived from the reference map by orthology, which does not show that the pathway is active here.
Only part of this genome's gene assignments is listed here.

[Reactions]
* 3-Chloro-2-methyldienelactone => 3-Chloro-2-methylmaleylacetate. 3-Chloro-2-methyldienelactone + H2O <=> 3-Chloro-2-methylmaleylacetate (R09220, EC 3.1.1.45). Catalysed by carboxymethylenebutenolidase: GEMMAAP_07070, GEMMAAP_16405, GEMMAAP_17610.
* 2-Chloro-5-methyl-cis-dienelactone => 2-Chloro-5-methylmaleylacetate. 2-Chloro-5-methyl-cis-dienelactone + H2O <=> 2-Chloro-5-methylmaleylacetate (R09222, EC 3.1.1.45). Catalysed by carboxymethylenebutenolidase: GEMMAAP_07070, GEMMAAP_16405, GEMMAAP_17610.

Name of this pathway: Toluene degradation - Gemmatimonas phototrophica
KEGG pathway gph00623
Class: Metabolism > Xenobiotics biodegradation and metabolism
